Target: Cd70
Organism: Rattus norvegicus (translated from human by orthology)
Identifier: M0R613

Regulation collected from pathway and interaction resources:
Cd27 acts on Cd70 [BioGRID, HINT, HPMR, HPRD, Ramilowski2015, Wojtowicz2020; PMID 21917027, 33961781, 34419446, 8120384, 15723067, 7479974, 8186199, 8580829, 9767422, 9862673]
Il10 (Interleukin-10) acts on Cd70 [Cellinker; PMID 9767422]
Rfx1 represses transcription of Cd70 [ExTRI, NTNU.Curated, TRRUST, DoRothEA confidence D; PMID 20223637, 21192791]
A6IUK8 regulates transcription of Cd70 [HTRIdb; PMID 21245298]
Foxo1 (Forkhead box protein O1) induces transcription of Cd70 [TFactS; PMID 15632117]